Gut microbiome atlas model msp_0500: Propanoate metabolism
Organism: unclassified Erysipelotrichaceae (metagenomic species pangenome msp_0500)
10 reactions.
The model file names no subsystems; reactions are grouped by the subsystem or pathway that their identifiers have in BiGG, VMH, KEGG or MetaCyc, so a group may be only a fragment of its pathway.

reaction | equation | compartment | EC | gene rule | PMID
rxn00675: Propinol adenylate:CoA ligase (AMP-forming) | CoA + Propionyladenylate -> AMP + Propionyl-CoA | cytosol | 6.2.1.1, 6.2.1.17 | - | -
rxn00669: Propanoate:CoA ligase (ADP-forming) | ATP + CoA + Propionate <-> ADP + Phosphate + Propionyl-CoA | cytosol | 6.2.1.13 | - | -
rxn00670: acetyl-CoA:phosphate acetyltransferase | Phosphate + H+ + Propionyl-CoA <-> CoA + Propionyl phosphate | cytosol | 2.3.1.8 | - | -
rxn00985: ATP:acetate phosphotransferase | ADP + Propionyl phosphate -> ATP + H+ + Propionate | cytosol | 2.7.2.1, 2.7.2.15 | - | -
rxn01056: Acetyl-CoA:propanoate CoA-transferase | Propionate + Lactoyl-CoA <-> Propionyl-CoA + L-Lactate | cytosol | 2.8.3.1 | - | -
rxn14178: 2-oxobutanoate:ferredoxin 2-oxidoreductase (CoA-propanoylating) | CoA + 2-Oxobutyrate + 2 Oxidizedferredoxin <-> CO2 + 2 H+ + Propionyl-CoA + 2 Reducedferredoxin | cytosol | 1.2.7.1, 1.2.7.2 | - | -
rxn00741: 2-Hydroxybutyrate:NAD+ oxidoreductase | NADH + H+ + 2-Oxobutyrate -> NAD + 2-Hydroxybutyrate | cytosol | 1.1.1.27 | - | -
rxn00986: Propanoate:CoA ligase (AMP-forming) | PPi + Propionyladenylate -> ATP + H+ + Propionate | cytosol | 6.2.1.1, 6.2.1.17 | - | -
rxn01615: Propane-1,2-diol:NAD+ oxidoreductase | NADH + H+ + L-Lactaldehyde -> NAD + 1,2-Propanediol | cytosol | 1.1.1.77 | - | -
rxn04794: Acetyl-CoA:formate C-acetyltransferase | CoA + 2-Oxobutyrate -> Formate + Propionyl-CoA | cytosol | 2.3.1.54 | - | -